Clusters of the STRING functional association network
Organism: Pseudomonas koreensis

Respiratory chain complex IV assembly, and Heme O metabolic process: cyoE (Protoheme IX farnesyltransferase); ANH95885.1 (Derived by automated computational analysis using gene prediction meth); ANH95886.1 (Hypothetical protein); ANH95887.1 (Cytochrome oxidase biogenesis protein Surf1,facilitates heme A inserti); ANH95890.1 (Cytochrome c oxidase assembly protein)
Mixed, incl. Peptidase M16 inactive domain, and Signal recognition particle binding: ANI00530.1 (Cell division protein FtsX); ftsE (Cell division ATP-binding protein FtsE); ftsY (Signal recognition particle-docking protein FtsY); ANI00533.1 (Peptidase M16); ANI00534.1 (Peptidase M16); ANI00535.1 (16S rRNA (guanine(966)-N(2))-methyltransferase RsmD); ANI00536.1 (Alpha/beta hydrolase)
ATP synthesis: atpC (F0F1 ATP synthase subunit epsilon); atpD (F0F1 ATP synthase subunit beta); atpG (F0F1 ATP synthase subunit gamma); atpA (F0F1 ATP synthase subunit alpha); atpH (ATP synthase F1 subunit delta); atpF (F0F1 ATP synthase subunit B); atpE (F0F1 ATP synthase subunit C); atpB (F0F1 ATP synthase subunit A)
Cytochrome-c oxidase activity, and 4Fe-4S binding domain: ANH97539.1 (Cytochrome biogenesis protein); ccoS (Cytochrome oxidase maturation protein, cbb3-type); ANH97541.1 (Carbonate dehydratase); ANH97542.1 (Hypothetical protein); ANH97543.1 (Cytochrome c oxidase accessory protein CcoG); ANH97547.1 (Cytochrome c oxidase, cbb3-type subunit III); ANH97548.1 (Cytochrome oxidase); ANH97549.1 (Cytochrome c oxidase, cbb3-type subunit II); ANH97550.1 (Cytochrome c oxidase, cbb3-type subunit I); ccoP (Cytochrome c oxidase, cbb3-type subunit III); ANH97552.1 (Cytochrome-c oxidase); ccoO (Cytochrome c oxidase, cbb3-type subunit II); ANH97554.1 (Cytochrome c oxidase, cbb3-type subunit I); ANI00946.1 (Cytochrome c oxidase, cbb3-type subunit I); ANH98113.1 (Cytochrome c oxidase accessory protein CcoG)
Cytochrome-c oxidase activity: ANH97547.1 (Cytochrome c oxidase, cbb3-type subunit III); ANH97548.1 (Cytochrome oxidase); ANH97549.1 (Cytochrome c oxidase, cbb3-type subunit II); ANH97550.1 (Cytochrome c oxidase, cbb3-type subunit I); ccoP (Cytochrome c oxidase, cbb3-type subunit III); ccoO (Cytochrome c oxidase, cbb3-type subunit II); ANH97554.1 (Cytochrome c oxidase, cbb3-type subunit I)
Mixed, incl. 4Fe-4S binding domain, and Copper ion homeostasis: ANH97539.1 (Cytochrome biogenesis protein); ccoS (Cytochrome oxidase maturation protein, cbb3-type); ANH97541.1 (Carbonate dehydratase); ANH97542.1 (Hypothetical protein); ANH97543.1 (Cytochrome c oxidase accessory protein CcoG)
Mixed, incl. Cation:cation antiporter activity, and FAD-NAD(P)-binding: ANH98662.1 (Pyridine nucleotide-disulfide oxidoreductase); ANH98663.1 (Cro/Cl family transcriptional regulator); ANH98664.1 (Hypothetical protein); ANH98665.1 (Monovalent cation/H+ antiporter subunit A); ANH98666.1 (Na+/H+ antiporter subunit C); ANH98667.1 (Monovalent cation/H+ antiporter subunit D); ANH98668.1 (Na+/H+ antiporter subunit E); ANH98669.1 (K+/H+ antiporter subunit F); ANH98670.1 (Na+/H+ antiporter subunit G); ANH99625.1 (Hypothetical protein); ANH99627.1 (acyl-CoA transferase)
Cation:cation antiporter activity: ANH98665.1 (Monovalent cation/H+ antiporter subunit A); ANH98666.1 (Na+/H+ antiporter subunit C); ANH98667.1 (Monovalent cation/H+ antiporter subunit D); ANH98668.1 (Na+/H+ antiporter subunit E); ANH98669.1 (K+/H+ antiporter subunit F); ANH98670.1 (Na+/H+ antiporter subunit G)
Positive regulation of cell death, and Oxidoreductase activity, acting on diphenols and related substances as donors, oxygen as acceptor: ANH97696.1 (Derived by automated computational analysis using gene prediction meth); ANH97828.1 (Polyisoprenoid-binding protein); cydB (Cytochrome d ubiquinol oxidase subunit II); ANI00119.1 (Cytochrome D ubiquinol oxidase subunit I); ANI00481.1 (Hypothetical protein); ANI00482.1 (Derived by automated computational analysis using gene prediction meth)
Mixed, incl. Cytochrome complex assembly, and Response to reactive oxygen species: ANH95879.1 (Catalase HPII); ANH96233.1 (Thioredoxin); msrA (Peptide-methionine (S)-S-oxide reductase); ANH96664.1 (Thioredoxin-disulfide reductase); ccmA (Heme ABC transporter ATP-binding protein CcmA); ccmB (Heme exporter protein CcmB); ccmC (Heme ABC transporter permease); ccmD (Heme exporter protein CcmD); ccmE (Cytochrome c biogenesis protein CcmE); ANH97310.1 (Heme lyase CcmF/NrfE family subunit); ANH97311.1 (Thiol:disulfide interchange protein); ANH97312.1 (Cytochrome C); ANH97313.1 (C-type cytochrome biogenesis protein CcmI); ANH97314.1 (Hypothetical protein); ANH97789.1 (Thioredoxin-disulfide reductase); ANH97924.1 (Hypothetical protein); katG (Catalase/peroxidase HPI); ANH97959.1 (Hypothetical protein); ANH98011.1 (Thioredoxin peroxidase); tpx (Lipid hydroperoxide peroxidase); ANH98166.1 (Peroxiredoxin); ANH98167.1 (Alkyl hydroperoxide reductase subunit F); msrA-2 (Peptide-methionine (S)-S-oxide reductase); ANH98808.1 (Dimethylallyltransferase); ANH99176.1 (Hypothetical protein); dsbD (Thiol:disulfide interchange protein); ANH99178.1 (Peroxiredoxin); ANH99179.1 (Thiol:disulfide interchange protein DsbG); msrB (Peptide-methionine (R)-S-oxide reductase); ANH99479.1 (Peroxiredoxin); ANH99657.1 (DNA starvation/stationary phase protection protein); ANH99756.1 (Alkyl hydroperoxide reductase); ANH99869.1 (Peptide-methionine (S)-S-oxide reductase); ANH99870.1 (Cytochrome C biogenesis protein); ANH99871.1 (Peptide-methionine (R)-S-oxide reductase); ANI00112.1 (Hypothetical protein); ANI00113.1 (Catalase); mscL (Large-conductance mechanosensitive channel); ANI00266.1 (Catalase); ANI00547.1 (Protease); ANI00603.1 (Peroxidase); trxA (Thioredoxin)
Cytochrome complex assembly, and Oxidoreductase activity, acting on a sulfur group of donors, disulfide as acceptor: msrA (Peptide-methionine (S)-S-oxide reductase); ccmA (Heme ABC transporter ATP-binding protein CcmA); ccmB (Heme exporter protein CcmB); ccmC (Heme ABC transporter permease); ccmD (Heme exporter protein CcmD); ccmE (Cytochrome c biogenesis protein CcmE); ANH97310.1 (Heme lyase CcmF/NrfE family subunit); ANH97311.1 (Thiol:disulfide interchange protein); ANH97312.1 (Cytochrome C); ANH97313.1 (C-type cytochrome biogenesis protein CcmI); ANH97314.1 (Hypothetical protein); msrA-2 (Peptide-methionine (S)-S-oxide reductase); dsbD (Thiol:disulfide interchange protein); ANH99178.1 (Peroxiredoxin); ANH99179.1 (Thiol:disulfide interchange protein DsbG); msrB (Peptide-methionine (R)-S-oxide reductase); ANH99479.1 (Peroxiredoxin); ANH99869.1 (Peptide-methionine (S)-S-oxide reductase); ANH99870.1 (Cytochrome C biogenesis protein); ANH99871.1 (Peptide-methionine (R)-S-oxide reductase)
Oxidoreductase activity, acting on a sulfur group of donors, disulfide as acceptor: msrA (Peptide-methionine (S)-S-oxide reductase); msrA-2 (Peptide-methionine (S)-S-oxide reductase); msrB (Peptide-methionine (R)-S-oxide reductase); ANH99869.1 (Peptide-methionine (S)-S-oxide reductase); ANH99870.1 (Cytochrome C biogenesis protein); ANH99871.1 (Peptide-methionine (R)-S-oxide reductase)
Cytochrome complex assembly: ccmA (Heme ABC transporter ATP-binding protein CcmA); ccmB (Heme exporter protein CcmB); ccmC (Heme ABC transporter permease); ccmD (Heme exporter protein CcmD); ccmE (Cytochrome c biogenesis protein CcmE); ANH97310.1 (Heme lyase CcmF/NrfE family subunit); ANH97311.1 (Thiol:disulfide interchange protein); ANH97312.1 (Cytochrome C); ANH97313.1 (C-type cytochrome biogenesis protein CcmI); ANH97314.1 (Hypothetical protein)
Protein-heme linkage, and Tetratricopeptide repeat: ccmE (Cytochrome c biogenesis protein CcmE); ANH97310.1 (Heme lyase CcmF/NrfE family subunit); ANH97311.1 (Thiol:disulfide interchange protein); ANH97312.1 (Cytochrome C); ANH97313.1 (C-type cytochrome biogenesis protein CcmI)
Mixed, incl. Reactive oxygen species metabolic process, and C-terminal domain of 1-Cys peroxiredoxin: ANH95879.1 (Catalase HPII); ANH96233.1 (Thioredoxin); ANH96664.1 (Thioredoxin-disulfide reductase); ANH97789.1 (Thioredoxin-disulfide reductase); ANH97924.1 (Hypothetical protein); katG (Catalase/peroxidase HPI); ANH97959.1 (Hypothetical protein); ANH98011.1 (Thioredoxin peroxidase); tpx (Lipid hydroperoxide peroxidase); ANH98166.1 (Peroxiredoxin); ANH98167.1 (Alkyl hydroperoxide reductase subunit F); ANH98808.1 (Dimethylallyltransferase); ANH99657.1 (DNA starvation/stationary phase protection protein); ANH99756.1 (Alkyl hydroperoxide reductase); ANI00112.1 (Hypothetical protein); ANI00113.1 (Catalase); mscL (Large-conductance mechanosensitive channel); ANI00266.1 (Catalase); ANI00547.1 (Protease); ANI00603.1 (Peroxidase); trxA (Thioredoxin)
Cell redox homeostasis, and Response to hydrogen peroxide: ANH95879.1 (Catalase HPII); ANH96233.1 (Thioredoxin); ANH96664.1 (Thioredoxin-disulfide reductase); ANH97789.1 (Thioredoxin-disulfide reductase); ANH97924.1 (Hypothetical protein); ANH98011.1 (Thioredoxin peroxidase); tpx (Lipid hydroperoxide peroxidase); ANH98166.1 (Peroxiredoxin); ANH98167.1 (Alkyl hydroperoxide reductase subunit F); ANH98808.1 (Dimethylallyltransferase); ANH99657.1 (DNA starvation/stationary phase protection protein); ANH99756.1 (Alkyl hydroperoxide reductase); ANI00266.1 (Catalase); ANI00547.1 (Protease); ANI00603.1 (Peroxidase); trxA (Thioredoxin)
Cell redox homeostasis, and Ferritin-like domain: ANH96233.1 (Thioredoxin); ANH96664.1 (Thioredoxin-disulfide reductase); ANH97789.1 (Thioredoxin-disulfide reductase); ANH98011.1 (Thioredoxin peroxidase); ANH98166.1 (Peroxiredoxin); ANH98167.1 (Alkyl hydroperoxide reductase subunit F); ANH99657.1 (DNA starvation/stationary phase protection protein); ANH99756.1 (Alkyl hydroperoxide reductase); ANI00603.1 (Peroxidase); trxA (Thioredoxin)
Thioredoxin domain, and Thioredoxin-disulfide reductase activity: ANH96233.1 (Thioredoxin); ANH96664.1 (Thioredoxin-disulfide reductase); ANH97789.1 (Thioredoxin-disulfide reductase); ANH99756.1 (Alkyl hydroperoxide reductase); trxA (Thioredoxin)
Mixed, incl. Lactate metabolic process, and Lactate transport: ANH96348.1 (NAD(P)-dependent oxidoreductase); ANH96349.1 (Cation diffusion facilitator family transporter); ANH96522.1 (Hypothetical protein); ANH96523.1 (Hypothetical protein); ANH96524.1 (4Fe-4S ferredoxin); ANH96525.1 (Lactate utilization protein B/C); ANH96526.1 (Iron-sulfur cluster-binding protein); ANH96527.1 (Oxidoreductase); ANH96528.1 (L-lactate permease); ANI00971.1 (Hypothetical protein); A8L59_15370 (GTP pyrophosphokinase); ANH98753.1 (Lactate permease); ANH98804.1 (Glycolate oxidase subunit GlcD); ANH98805.1 (Glycolate oxidase subunit GlcE); ANH98806.1 (Glycolate oxidase iron-sulfur subunit); ANH98807.1 (DUF1338 domain-containing protein); ANI00150.1 (MFS transporter); ANI00151.1 (ATP-grasp domain-containing protein); ANI00152.1 (Lactate dehydrogenase); ANI00153.1 (Hypothetical protein); ANI01024.1 (Hypothetical protein); ANI00154.1 (Histidinol phosphate aminotransferase); ANI00155.1 (Phenylalanine aminomutase (D-beta-phenylalanine forming)); ANI01025.1 (TfdA)
Lactate metabolic process, and Lactate transport: ANH96524.1 (4Fe-4S ferredoxin); ANH96525.1 (Lactate utilization protein B/C); ANH96526.1 (Iron-sulfur cluster-binding protein); ANH96527.1 (Oxidoreductase); ANH96528.1 (L-lactate permease); ANI00971.1 (Hypothetical protein); A8L59_15370 (GTP pyrophosphokinase); ANH98753.1 (Lactate permease); ANH98804.1 (Glycolate oxidase subunit GlcD); ANH98805.1 (Glycolate oxidase subunit GlcE); ANH98806.1 (Glycolate oxidase iron-sulfur subunit); ANH98807.1 (DUF1338 domain-containing protein)
LUD domain, and Cysteine-rich domain: ANH96524.1 (4Fe-4S ferredoxin); ANH96525.1 (Lactate utilization protein B/C); ANH96526.1 (Iron-sulfur cluster-binding protein); ANH96527.1 (Oxidoreductase); ANH96528.1 (L-lactate permease)
Mixed, incl. Histidinol-phosphate transaminase activity, and Aromatic amino acid lyase: ANI00153.1 (Hypothetical protein); ANI01024.1 (Hypothetical protein); ANI00154.1 (Histidinol phosphate aminotransferase); ANI00155.1 (Phenylalanine aminomutase (D-beta-phenylalanine forming)); ANI01025.1 (TfdA)
Mixed, incl. Superoxide dismutase activity, and Siderophore-interacting protein: ANH96625.1 (FagA protein); aspA (Aspartate ammonia-lyase); ANH96627.1 (Hypothetical protein); ANH96628.1 (Superoxide dismutase); ANH96629.1 (Divalent cation transporter); ANH99014.1 (NADPH-dependent ferric siderophore reductase); ANH99015.1 (Penicillin-binding protein activator LpoB); ANH99718.1 (ATPase); ANH99719.1 (3-beta hydroxysteroid dehydrogenase); ANH99720.1 (Transcriptional regulator ArgP); ANH99721.1 (Acetyltransferase); ANH99722.1 (Lysine transporter LysE); ANH99723.1 (Superoxide dismutase); ANH99810.1 (PadR family transcriptional regulator); ANH99811.1 (NADPH-dependent ferric siderophore reductase); ANI00089.1 (Hypothetical protein)
Mixed, incl. Siderophore-interacting protein, and Superoxide dismutase activity: ANH96625.1 (FagA protein); aspA (Aspartate ammonia-lyase); ANH96627.1 (Hypothetical protein); ANH96628.1 (Superoxide dismutase); ANH96629.1 (Divalent cation transporter); ANH99014.1 (NADPH-dependent ferric siderophore reductase); ANH99015.1 (Penicillin-binding protein activator LpoB); ANH99810.1 (PadR family transcriptional regulator); ANH99811.1 (NADPH-dependent ferric siderophore reductase); ANI00089.1 (Hypothetical protein)
Mixed, incl. Superoxide dismutase activity, and Fumarase C C-terminus: ANH96625.1 (FagA protein); aspA (Aspartate ammonia-lyase); ANH96627.1 (Hypothetical protein); ANH96628.1 (Superoxide dismutase); ANH96629.1 (Divalent cation transporter)
Protein export: secB (Protein-export chaperone SecB); ANH96551.1 (Preprotein translocase subunit SecG); ffh (Signal recognition particle protein); secA (Preprotein translocase subunit SecA); secF (Protein-export membrane protein SecF); secD (Protein-export membrane protein SecD); yajC (Preprotein translocase subunit YajC); secY (Preprotein translocase subunit SecY); secE (Preprotein translocase subunit SecE); yidC (Membrane protein insertase YidC)
Mixed, incl. ACT domain , and Superoxide dismutase activity: ANH99719.1 (3-beta hydroxysteroid dehydrogenase); ANH99720.1 (Transcriptional regulator ArgP); ANH99721.1 (Acetyltransferase); ANH99722.1 (Lysine transporter LysE); ANH99723.1 (Superoxide dismutase)
Mixed, incl. Asparaginase activity, and tRNA (5-methylaminomethyl-2-thiouridylate)-methyltransferase activity: ANH99011.1 (L-asparaginase); mnmC (tRNA 5-methylaminomethyl-2-thiouridine biosynthesis bifunctional prote); ANH99360.1 (Asparagine synthase (glutamine-hydrolyzing)); ANH99361.1 (GNAT family acetyltransferase); ANH99362.1 (Peptidase M42); aspA-2 (Aspartate ammonia-lyase); ANI00798.1 (L-asparaginase 1)
Protein export: ANH96551.1 (Preprotein translocase subunit SecG); secA (Preprotein translocase subunit SecA); secY (Preprotein translocase subunit SecY); secE (Preprotein translocase subunit SecE); yidC (Membrane protein insertase YidC)
Mixed, incl. Cysteine and methionine metabolism, and Haloacid dehalogenase-like hydrolase: ANH96578.1 (Ornithine decarboxylase); ANH96718.1 (Short-chain dehydrogenase); ANH96719.1 (Multidrug transporter); ANH97444.1 (Hypothetical protein); ANH97445.1 (Alpha/beta hydrolase); ANH97447.1 (MFS transporter); mtnB (Methylthioribulose-1-phosphate dehydratase); mtnD (Acireductone dioxygenase); mtnC (2,3-diketo-5-methylthio-1-phosphopentane phosphatase); ANH97451.1 (long-chain-acyl-CoA synthetase); ANH97452.1 (Hypothetical protein); ANH97453.1 (Hypothetical protein); ANH97454.1 (Hypothetical protein); speE (Spermidine synthase); ANH97456.1 (Hypothetical protein); ANH97457.1 (Superfamily II DNA/RNA helicase, SNF2 family protein); ANH99113.1 (Methylthioadenosine phosphorylase); ANH99128.1 (ABC transporter ATP-binding protein); ANH99129.1 (Hypothetical protein); ANH99267.1 (Spermidine synthase); mtnA (S-methyl-5-thioribose-1-phosphate isomerase); mtaD (N-ethylammeline chlorohydrolase); ANH99341.1 (Phosphoglycolate phosphatase); ANH99342.1 (YciK family oxidoreductase); csrA-2 (Carbon storage regulator); ANH99365.1 (Hypothetical protein); ANH99366.1 (Short-chain dehydrogenase); speD (S-adenosylmethionine decarboxylase); ANI00330.1 (Phosphoglycolate phosphatase, bacterial)
Mixed, incl. Amino acid salvage, and Polyamine biosynthesis: ANH96578.1 (Ornithine decarboxylase); ANH97444.1 (Hypothetical protein); ANH97445.1 (Alpha/beta hydrolase); ANH97447.1 (MFS transporter); mtnB (Methylthioribulose-1-phosphate dehydratase); mtnD (Acireductone dioxygenase); mtnC (2,3-diketo-5-methylthio-1-phosphopentane phosphatase); ANH97451.1 (long-chain-acyl-CoA synthetase); ANH97452.1 (Hypothetical protein); ANH97453.1 (Hypothetical protein); ANH97454.1 (Hypothetical protein); speE (Spermidine synthase); ANH97456.1 (Hypothetical protein); ANH97457.1 (Superfamily II DNA/RNA helicase, SNF2 family protein); ANH99113.1 (Methylthioadenosine phosphorylase); ANH99267.1 (Spermidine synthase); mtnA (S-methyl-5-thioribose-1-phosphate isomerase); mtaD (N-ethylammeline chlorohydrolase); speD (S-adenosylmethionine decarboxylase)
Amino acid salvage, and Polyamine biosynthesis: ANH96578.1 (Ornithine decarboxylase); ANH97447.1 (MFS transporter); mtnB (Methylthioribulose-1-phosphate dehydratase); mtnD (Acireductone dioxygenase); mtnC (2,3-diketo-5-methylthio-1-phosphopentane phosphatase); speE (Spermidine synthase); ANH99113.1 (Methylthioadenosine phosphorylase); ANH99267.1 (Spermidine synthase); mtnA (S-methyl-5-thioribose-1-phosphate isomerase); mtaD (N-ethylammeline chlorohydrolase); speD (S-adenosylmethionine decarboxylase)
Amino acid salvage: ANH97447.1 (MFS transporter); mtnB (Methylthioribulose-1-phosphate dehydratase); mtnD (Acireductone dioxygenase); mtnC (2,3-diketo-5-methylthio-1-phosphopentane phosphatase); mtnA (S-methyl-5-thioribose-1-phosphate isomerase)
Mixed, incl. ANK repeat, and Fatty acid transport: ANH97451.1 (long-chain-acyl-CoA synthetase); ANH97452.1 (Hypothetical protein); ANH97453.1 (Hypothetical protein); ANH97454.1 (Hypothetical protein); ANH97456.1 (Hypothetical protein); ANH97457.1 (Superfamily II DNA/RNA helicase, SNF2 family protein)
Mixed, incl. KR domain, and mRNA 5-UTR binding: ANH96718.1 (Short-chain dehydrogenase); ANH96719.1 (Multidrug transporter); ANH99128.1 (ABC transporter ATP-binding protein); ANH99129.1 (Hypothetical protein); ANH99341.1 (Phosphoglycolate phosphatase); ANH99342.1 (YciK family oxidoreductase); csrA-2 (Carbon storage regulator); ANH99365.1 (Hypothetical protein); ANH99366.1 (Short-chain dehydrogenase); ANI00330.1 (Phosphoglycolate phosphatase, bacterial)
Mixed, incl. Phosphoglycolate phosphatase activity, and Haloacid dehalogenase-like hydrolase: ANH96718.1 (Short-chain dehydrogenase); ANH96719.1 (Multidrug transporter); ANH99341.1 (Phosphoglycolate phosphatase); ANH99342.1 (YciK family oxidoreductase); ANI00330.1 (Phosphoglycolate phosphatase, bacterial)
Tetrapyrrole biosynthetic process, and TPM domain: hemF (Coproporphyrinogen III oxidase); hemE (Uroporphyrinogen decarboxylase); ANH96391.1 (cobalt-precorrin-6A reductase); cbiD (cobalt-precorrin-5B (C(1))-methyltransferase); ANH96393.1 (precorrin-6Y C5,15-methyltransferase); ANH96394.1 (precorrin-3B synthase); ANH96395.1 (precorrin-8X methylmutase); ANI00898.1 (Precorrin-2 C(20)-methyltransferase); ANH96396.1 (precorrin-3B C(17)-methyltransferase); ANH96661.1 (Glycoside hydrolase); ANH96662.1 (N-acetyl-beta-hexosaminidase); cysZ (Sulfate transporter CysZ); ANH97049.1 (Beta-glucosidase); ANH97050.1 (Hypothetical protein); ANH97051.1 (Methanol dehydrogenase); ANH97052.1 (Hypothetical protein); ANH97053.1 (Methyltransferase); ANH97208.1 (UDP-2,3-diacylglucosamine hydrolase); cobO (cob(I)yrinic acid a,c-diamide adenosyltransferase); cobB (Cobyrinic acid a,c-diamide synthase); ANH97371.1 (5,6-dimethylbenzimidazole synthase); cobD (Cobalamin biosynthesis protein); ANH97373.1 (Threonine-phosphate decarboxylase); cobQ (Cobyric acid synthase CobQ); ANH97375.1 (Bifunctional adenosylcobinamide kinase/adenosylcobinamide-phosphate gu); cobT (Nicotinate-nucleotide--dimethylbenzimidazole phosphoribosyltransferase); ANH97377.1 (Alpha-ribazole phosphatase); cobS (adenosylcobinamide-GDP ribazoletransferase); ANH97379.1 (MarR family transcriptional regulator); ANH97380.1 (MFS transporter); ANH97381.1 (Glutathione peroxidase); ANH97505.1 (uroporphyrinogen-III C-methyltransferase); ANH97538.1 (Oxygen-independent coproporphyrinogen III oxidase); ANH97630.1 (Delta-aminolevulinic acid dehydratase); ANI00964.1 (Magnesium chelatase); ANH98459.1 (Magnesium chelatase); ANH98460.1 (Cobaltochelatase subunit CobN); cobW (Cobalamin biosynthesis protein CobW); ANH98464.1 (Cobalamin biosynthesis protein CobE); ANH98465.1 (Precorrin-4 C(11)-methyltransferase); ANH98790.1 (precorrin-6A synthase (deacetylating)); ANH98791.1 (Phosphoglycerate mutase); gltX (glutamate--tRNA ligase); nagZ (beta-N-acetylhexosaminidase); hemA (glutamyl-tRNA reductase); hemL (Glutamate-1-semialdehyde-2,1-aminomutase); ANI00649.1 (Delta-aminolevulinic acid dehydratase); dsbB-2 (Disulfide bond formation protein B); ANI00669.1 (Heme biosynthesis protein HemY); ANI00670.1 (Heme biosynthesis operon protein HemX); ANI00671.1 (uroporphyrinogen-III synthase); hemC (Hydroxymethylbilane synthase)
Tetrapyrrole biosynthetic process, and Phosphoglycerate mutase family: hemF (Coproporphyrinogen III oxidase); hemE (Uroporphyrinogen decarboxylase); ANH96391.1 (cobalt-precorrin-6A reductase); cbiD (cobalt-precorrin-5B (C(1))-methyltransferase); ANH96393.1 (precorrin-6Y C5,15-methyltransferase); ANH96394.1 (precorrin-3B synthase); ANH96395.1 (precorrin-8X methylmutase); ANI00898.1 (Precorrin-2 C(20)-methyltransferase); ANH96396.1 (precorrin-3B C(17)-methyltransferase); cobO (cob(I)yrinic acid a,c-diamide adenosyltransferase); cobB (Cobyrinic acid a,c-diamide synthase); ANH97371.1 (5,6-dimethylbenzimidazole synthase); cobD (Cobalamin biosynthesis protein); ANH97373.1 (Threonine-phosphate decarboxylase); cobQ (Cobyric acid synthase CobQ); ANH97375.1 (Bifunctional adenosylcobinamide kinase/adenosylcobinamide-phosphate gu); cobT (Nicotinate-nucleotide--dimethylbenzimidazole phosphoribosyltransferase); ANH97377.1 (Alpha-ribazole phosphatase); cobS (adenosylcobinamide-GDP ribazoletransferase); ANH97379.1 (MarR family transcriptional regulator); ANH97380.1 (MFS transporter); ANH97381.1 (Glutathione peroxidase); ANH97505.1 (uroporphyrinogen-III C-methyltransferase); ANH97538.1 (Oxygen-independent coproporphyrinogen III oxidase); ANH97630.1 (Delta-aminolevulinic acid dehydratase); ANI00964.1 (Magnesium chelatase); ANH98459.1 (Magnesium chelatase); ANH98460.1 (Cobaltochelatase subunit CobN); cobW (Cobalamin biosynthesis protein CobW); ANH98464.1 (Cobalamin biosynthesis protein CobE); ANH98465.1 (Precorrin-4 C(11)-methyltransferase); ANH98790.1 (precorrin-6A synthase (deacetylating)); ANH98791.1 (Phosphoglycerate mutase); gltX (glutamate--tRNA ligase); hemA (glutamyl-tRNA reductase); hemL (Glutamate-1-semialdehyde-2,1-aminomutase); ANI00649.1 (Delta-aminolevulinic acid dehydratase); dsbB-2 (Disulfide bond formation protein B); ANI00669.1 (Heme biosynthesis protein HemY); ANI00670.1 (Heme biosynthesis operon protein HemX); ANI00671.1 (uroporphyrinogen-III synthase); hemC (Hydroxymethylbilane synthase)
Cobalamin metabolic process, and Bacteriochlorophyll metabolic process: ANH96391.1 (cobalt-precorrin-6A reductase); cbiD (cobalt-precorrin-5B (C(1))-methyltransferase); ANH96393.1 (precorrin-6Y C5,15-methyltransferase); ANH96394.1 (precorrin-3B synthase); ANH96395.1 (precorrin-8X methylmutase); ANI00898.1 (Precorrin-2 C(20)-methyltransferase); ANH96396.1 (precorrin-3B C(17)-methyltransferase); cobO (cob(I)yrinic acid a,c-diamide adenosyltransferase); cobB (Cobyrinic acid a,c-diamide synthase); ANH97371.1 (5,6-dimethylbenzimidazole synthase); cobD (Cobalamin biosynthesis protein); ANH97373.1 (Threonine-phosphate decarboxylase); cobQ (Cobyric acid synthase CobQ); ANH97375.1 (Bifunctional adenosylcobinamide kinase/adenosylcobinamide-phosphate gu); cobT (Nicotinate-nucleotide--dimethylbenzimidazole phosphoribosyltransferase); ANH97377.1 (Alpha-ribazole phosphatase); cobS (adenosylcobinamide-GDP ribazoletransferase); ANI00964.1 (Magnesium chelatase); ANH98459.1 (Magnesium chelatase); ANH98460.1 (Cobaltochelatase subunit CobN); cobW (Cobalamin biosynthesis protein CobW); ANH98464.1 (Cobalamin biosynthesis protein CobE); ANH98465.1 (Precorrin-4 C(11)-methyltransferase); ANH98790.1 (precorrin-6A synthase (deacetylating)); ANH98791.1 (Phosphoglycerate mutase)
